Organism: Methanoplanus limicola DSM 2279. Proteins placed by automatic annotation (unreviewed entries).

Sub-pathway: L-threonine from L-aspartate
Step 1 of 5: aspartate kinase (EC 2.7.2.4). Genes: Metlim_1465 (H1Z328)
  L-aspartate + ATP = 4-phospho-L-aspartate + ADP [RHEA:23776]
Step 5 of 5: threonine synthase (EC 4.2.3.1). Genes: Metlim_1372 (H1Z2F5)
  O-phospho-L-homoserine + H2O = L-threonine + phosphate [RHEA:10840]

Not placed at a step:
Other members. Genes: Metlim_0059 (H1YYB7), Metlim_0112 (H1YZ36)

Pathway: L-threonine biosynthesis (amino-acid biosynthesis) in Methanoplanus limicola DSM 2279.
